Organism: Pontibacter lucknowensis. Proteins placed by automatic annotation (unreviewed entries).

Sub-pathway: GMP from XMP (L-Gln route)
Step 1 of 1: GMP synthase (glutamine-hydrolyzing) (EC 6.3.5.2). Genes: guaA (SAMN05421545_3612, A0A1N7AV54)
  XMP + L-glutamine + ATP + H2O = GMP + L-glutamate + AMP + diphosphate + 2 H(+) [RHEA:11680]

Pathway: GMP biosynthesis (purine metabolism) in Pontibacter lucknowensis.
